phytyl diphosphate biosynthesis

Organism: Dioscorea rotundata
Source: DrotundataCyc enzyme list, placed on PMN pathways by enzyme name (computationally predicted pathway/genome database)

Identifier: PWY-5063
Synonyms: phytyl pyrophosphate biosynthesis; phytyl-PP biosynthesis
Pathway class: Phytyl Diphosphate Biosynthesis
Part of: superpathway of phylloquinol biosynthesis
Linked pathways: phytyl diphosphate -> chlorophyll a biosynthesis I -> vitamin E biosynthesis (tocopherols) -> phylloquinol biosynthesis
Evidence in the reference record: author statement, computational
References: PMID 15568974

Summary (from the reference record of this pathway):
General information: The phytyl chain is an essential component in the structure of the diverse group of prenyllipids such as chlorophylls, tocopherols and phylloquinone [PMID 9492312]. The phytyl chain allows for the insertion of those compounds into the hydrophobic core of membranes such as the plastid membrane of chloroplasts and etioplasts. Two date, in the case of the formation of chlorophylls, two pathways of prenylation have been considered: a) the first concerns the prenylation of chlorophyllide a with geranylgeranyl diphosphate (GGPP) to form geranylgeranyl-chlorophyllide a, this latter being then converted through several successive steps of reduction to form chlorophyll a (see chlorophyll a biosynthesis II), and b) the second first converts geranylgeranyl diphosphate to phytyl diphosphate (phyPP, this pathway), this latter compound being prenylated to chlorophyllide a to form chlorophyll a. The former route was detected in plant etioplasts [PMID 7408876], whilst the second was reported in chloroplasts (where tocopherol [PMID 7447462] and phylloquinone [PMID 7274213] also appear to be using route of prenylation using preformed phyPP). Enzyme information: In Arabidopsis thaliana a multifunctional enzyme was shown to be able to catalyze the multiple reduction steps in both routes: GGPP to phyPP as well as GG-chlorophyllide a to chlorophyll a [PMID 9492312].

Steps:
1. geranylgeranyl diphosphate + NADPH + H+ => dihydrogeranylgeranyl diphosphate + NADP+ (EC 1.3.1; RXN-7658)
   enzyme: geranylgeranyl diphosphate reductase, encoded by DRNTG_21917
2. dihydrogeranylgeranyl diphosphate + NADPH + H+ => tetrahydrogeranylgeranyl diphosphate + NADP+ (EC 1.3.1; RXN-7659)
   no enzyme is linked to this step in the database
3. tetrahydrogeranylgeranyl diphosphate + NADPH + H+ => phytyl diphosphate + NADP+ (EC 1.3.1; RXN-7660)
   no enzyme is linked to this step in the database

Genes (1): DRNTG_21917
